A KEGG organism pathway
Organism: Haloimpatiens sporogenes (Prokaryotes > Bacteria > Clostridia > Haloimpatiens)
The steps and any description are KEGG's general ones. This genome's genes are matched to them by orthology.
Only part of this genome's gene assignments is listed here.

Reactions:
D-Glyceraldehyde 3-phosphate <=> Glycerone phosphate (R01015, EC 5.3.1.1). Catalysed by triosephosphate isomerase (TIM): tpiA (ACER0A_011235).

Name of this pathway: Fructose and mannose metabolism - Haloimpatiens sporogenes
KEGG pathway hspg00051
Class: Metabolism > Carbohydrate metabolism
